Dca50376 targets
Dianthus caryophyllus, PlantRegMap

Method: promoter scan with the factor's binding motif, no further support

Genes with the motif in their promoter (292):
Dca10289, Dca10710, Dca10796, Dca11229, Dca11236, Dca11550, Dca12018, Dca12099, Dca12179, Dca12180, Dca1220, Dca12438, Dca12443, Dca12559, Dca12641, Dca12642, Dca127, Dca12745, Dca12951, Dca13046, Dca13260, Dca13675, Dca1374, Dca13762, Dca13851,
Dca14257, Dca14334, Dca14977, Dca15160, Dca15408, Dca15419, Dca15554, Dca15721, Dca15798, Dca16055, Dca16204, Dca16540, Dca16591, Dca16815, Dca16917, Dca17162, Dca17163, Dca17339, Dca17413, Dca17914, Dca18110, Dca18123, Dca18288, Dca18311, Dca18442,
Dca18443, Dca18519, Dca18808, Dca19287, Dca19297, Dca19551, Dca19694, Dca199, Dca20041, Dca20236, Dca20579, Dca20644, Dca20664, Dca20681, Dca2081, Dca21045, Dca21192, Dca21584, Dca21599, Dca21620, Dca21753, Dca21806, Dca2186, Dca22000, Dca22756,
Dca22784, Dca22828, Dca22898, Dca23290, Dca23324, Dca23356, Dca23358, Dca23604, Dca23930, Dca24144, Dca24552, Dca2457, Dca24775, Dca24781, Dca25820, Dca2602, Dca26278, Dca26519, Dca27269, Dca27326, Dca27563, Dca27575, Dca27610, Dca28092, Dca28231,
Dca28461, Dca2882, Dca29205, Dca29498, Dca29701, Dca30084, Dca30100, Dca30309, Dca30317, Dca3068, Dca30741, Dca30742, Dca30765, Dca3081, Dca309, Dca30918, Dca3121, Dca31330, Dca31367, Dca31601, Dca3165, Dca31814, Dca32103, Dca32116, Dca32182,
Dca32270, Dca3269, Dca33033, Dca33058, Dca33121, Dca33564, Dca3362, Dca34068, Dca34269, Dca34660, Dca34688, Dca35007, Dca35327, Dca35353, Dca3576, Dca35847, Dca35881, Dca35934, Dca35947, Dca35985, Dca36149, Dca36157, Dca36749, Dca36937, Dca37521,
Dca37551, Dca37563, Dca38232, Dca38322, Dca39034, Dca39423, Dca4006, Dca40131, Dca40257, Dca4044, Dca40725, Dca41149, Dca41325, Dca41629, Dca41731, Dca41802, Dca41948, Dca42419, Dca42703, Dca42710, Dca43194, Dca43460, Dca43792, Dca43814, Dca43833,
Dca43871, Dca44645, Dca44678, Dca44777, Dca44865, Dca44883, Dca44919, Dca45633, Dca45793, Dca45851, Dca45873, Dca46125, Dca46190, Dca466, Dca468, Dca46937, Dca47111, Dca47285, Dca47449, Dca47741, Dca47884, Dca47985, Dca48263, Dca48363, Dca48407,
Dca48553, Dca48629, Dca493, Dca49627, Dca5004, Dca50293, Dca50579, Dca50960, Dca51200, Dca51212, Dca51218, Dca51536, Dca51588, Dca5165, Dca52242, Dca52269, Dca52908, Dca53061, Dca53348, Dca53958, Dca54194, Dca54328, Dca54744, Dca54745, Dca54771,
Dca54772, Dca54992, Dca55001, Dca55379, Dca55629, Dca5577, Dca5599, Dca56100, Dca56190, Dca56417, Dca56492, Dca56738, Dca57086, Dca57170, Dca57173, Dca57221, Dca57269, Dca58816, Dca5884, Dca58857, Dca58877, Dca58947, Dca59765, Dca60058, Dca60071,
Dca60144, Dca60165, Dca60563, Dca60591, Dca60628, Dca60680, Dca60739, Dca61487, Dca61608, Dca61855, Dca61865, Dca62044, Dca6206, Dca62113, Dca62138, Dca62507, Dca6681, Dca6867, Dca703, Dca7084, Dca744, Dca7509, Dca764, Dca7742, Dca7970,
Dca8066, Dca807, Dca8228, Dca8327, Dca8459, Dca8504, Dca8590, Dca8618, Dca8890, Dca9114, Dca9225, Dca9385, Dca9439, Dca9511, Dca97, Dca987, Dca9884
